Gut microbiome atlas model msp_0316: Histidine metabolism
Organism: unclassified Parabacteroides (metagenomic species pangenome msp_0316)
13 reactions.
The model file names no subsystems; reactions are grouped by the subsystem or pathway that their identifiers have in BiGG, VMH, KEGG or MetaCyc, so a group may be only a fragment of its pathway.

1. 1-(5-Phospho-D-ribosyl)-ATP:pyrophosphate phosphoribosyl-transferase (rxn00789), EC 2.4.2.17
   ATP + PRPP → PPi + Phosphoribosyl-ATP  (cytosol)

2. Nalpha-(beta-alanyl)-L-histidine hydrolase (rxn00865), EC 3.4.13.3, 3.4.13.20
   H2O + Carnosine ⇌ beta-Alanine + L-Histidine  (cytosol)

3. beta-Alanyl-N(pai)-methyl-L-histidine hydrolase (rxn02353), EC 3.4.13.5, 3.4.13.20
   H2O + Anserine ⇌ beta-Alanine + 1-Methylhistidine  (cytosol)

4. L-Histidine ammonia-lyase (rxn00867), EC 4.3.1.3
   L-Histidine ⇌ NH3 + Urocanate  (cytosol)

5. 4-imidazolone-5-propanoate amidohydrolase (rxn01642), EC 3.5.2.7
   H2O + 4-Imidazolone-5-propanoate → N-Formimino-L-glutamate  (cytosol)

6. 5-Formiminotetrahydrofolate:L-glutamate N-formiminotransferase (rxn01641), EC 2.1.2.5
   L-Glutamate + 5-Formiminotetrahydrofolate ⇌ Tetrahydrofolate + N-Formimino-L-glutamate  (cytosol)

7. 4,5-Dihydro-4-oxo-5-imidazolepropanoate hydro-lyase (rxn02085), EC 4.2.1.49
   4-Imidazolone-5-propanoate → H2O + Urocanate  (cytosol)

8. L-Histidinol-phosphate phosphohydrolase (rxn02160), EC 3.1.3.15
   H2O + L-histidinol-phosphate → Phosphate + H+ + L-Histidinol  (cytosol)

9. 5-Amino-2-oxopentanoate:2-oxoglutarate aminotransferase (rxn02320), EC 2.6.1.9
   2-Oxoglutarate + L-histidinol-phosphate ⇌ L-Glutamate + imidazole acetol-phosphate  (cytosol)

10. Imidazole acetaldehyde:NAD+ oxidoreductase (rxn02853), EC 1.2.1.3
   H2O + NAD + Imidazole acetaldehyde → NADH + 2 H+ + 4-Imidazoleacetate  (cytosol)

11. N-(5'-Phospho-D-ribosylformimino)-5-amino-1- (rxn03175), EC 5.3.1.16
   phosphoribosylformiminoaicar-phosphate ⇌ phosphoribulosylformimino-AICAR-phosphate  (cytosol)

12. Imidazole-glycerol-3-phosphate synthase (rxn03135), EC 2.4.2.-, 4.1.3.-, 4.3.2.10
   L-Glutamine + phosphoribulosylformimino-AICAR-phosphate → L-Glutamate + H+ + D-erythro-imidazol-glycerol-phosphate + AICAR  (cytosol)

13. D-erythro-1-(Imidazol-4-yl)glycerol 3-phosphate hydro-lyase (rxn02473), EC 4.2.1.19
   D-erythro-imidazol-glycerol-phosphate → H2O + imidazole acetol-phosphate  (cytosol)